Gluconeogenesis in Kribbella kalugense

Class: Carbohydrate biosynthesis. Proteins placed by automatic annotation (unreviewed entries).

Member: phosphoenolpyruvate carboxykinase (GTP) (EC 4.1.1.32). Genes: pckG (EV650_5011, A0A4V3G7B7)
  oxaloacetate + GTP = phosphoenolpyruvate + GDP + CO2 [RHEA:10388]
Member: pyruvate, water dikinase (EC 2.7.9.2). Genes: EV650_0809 (A0A4R7ZYF7)
  pyruvate + ATP + H2O = phosphoenolpyruvate + AMP + phosphate + 2 H(+) [RHEA:11364]
Member: triose-phosphate isomerase (EC 5.3.1.1). Genes: tpiA (EV650_1057, A0A4R8A235)
  D-glyceraldehyde 3-phosphate = dihydroxyacetone phosphate [RHEA:18585]
